Histidine metabolism in Lentibacillus persicus DSM 22530
Subsystem of EMBL GEMs Lentibacillus persicus DSM 22530, a genome-scale metabolic model of Lentibacillus persicus DSM 22530. It holds 10 reactions and 10 genes.
The model file names no subsystems; reactions are grouped by the subsystem or pathway that their identifiers have in BiGG, VMH, KEGG or MetaCyc, so a group may be only a fragment of its pathway.

1. Allantoate amidinohydrolase  reversible (ALLTAHr), EC 3.5.3.4
   Allantoate + H2O <-> (-)-Ureidoglycolate + Urea  (cytosol)

2. 1-(5-phosphoribosyl)-5-[(5-phosphoribosylamino)methylideneamino)imidazole-4-carboxamide isomerase (PRMICI), EC 5.3.1.16
   1-(5-Phosphoribosyl)-5-[(5-phosphoribosylamino)methylideneamino]imidazole-4-carboxamide <-> 5-[(5-phospho-1-deoxyribulos-1-ylamino)methylideneamino]-1-(5-phosphoribosyl)imidazole-4-carboxamide  (cytosol)
   Genes: WP_090085985.1

3. Imidazole-glycerol-3-phosphate synthase (IG3PS), EC 4.1.3.-
   L-Glutamine + 5-[(5-phospho-1-deoxyribulos-1-ylamino)methylideneamino]-1-(5-phosphoribosyl)imidazole-4-carboxamide -> 5-Amino-1-(5-Phospho-D-ribosyl)imidazole-4-carboxamide + D-erythro-1-(Imidazol-4-yl)glycerol 3-phosphate + L-Glutamate + H+  (cytosol)
   Genes: WP_090085987.1 or (WP_090085983.1 and WP_090085987.1)

4. Imidazoleglycerol-phosphate dehydratase (IGPDH), EC 4.2.1.19
   D-erythro-1-(Imidazol-4-yl)glycerol 3-phosphate -> H2O + 3-(Imidazol-4-yl)-2-oxopropyl phosphate  (cytosol)
   Genes: WP_090085981.1

5. Histidinol-phosphate transaminase (HSTPT), EC 2.6.1.9
   L-Glutamate + 3-(Imidazol-4-yl)-2-oxopropyl phosphate -> 2-Oxoglutarate + L-Histidinol phosphate  (cytosol)
   Genes: WP_090085992.1

6. Histidinol-phosphatase (HISTP), EC 3.1.3.15
   H2O + L-Histidinol phosphate -> L-Histidinol + Phosphate  (cytosol)
   Genes: WP_090082627.1

7. Histidinol dehydrogenase (HISTD), EC 1.1.1.23
   H2O + L-Histidinol + 2 NAD+ -> 3 H+ + L-Histidine + 2 NADH  (cytosol)
   Genes: WP_090085978.1

8. Phosphoribosylpyrophosphate synthetase (PRPPS), EC 2.7.6.1
   ATP + Alpha-D-Ribose 5-phosphate <-> AMP + H+ + 5-Phospho-alpha-D-ribose 1-diphosphate  (cytosol)
   Genes: WP_090083062.1

9. ATP phosphoribosyltransferase (ATPPRT), EC 2.4.2.17
   ATP + 5-Phospho-alpha-D-ribose 1-diphosphate -> Diphosphate + 1-(5-Phosphoribosyl)-ATP  (cytosol)
   Genes: WP_090085976.1

10. Phosphoribosyl-ATP pyrophosphatase (PRATPP), EC 3.6.1.31
   H2O + 1-(5-Phosphoribosyl)-ATP -> H+ + Diphosphate + 1-(5-Phosphoribosyl)-AMP  (cytosol)
   Genes: WP_090085989.1